A KEGG organism pathway
Organism: Pseudomonas hygromyciniae (Prokaryotes > Bacteria > other Gammaproteobacteria > Pseudomonas)
Derived from the reference map by orthology, which does not show that the pathway is active here.
Only part of this genome's gene assignments is listed here.

[Interactions and regulation (reference wiring, genes placed by orthology)]
* pfkB is linked to beta-D-Fructose 1,6-bisphosphate (relation type not given).
* Nitrogen is linked to ptsN (relation type not given).
* alpha,alpha-Trehalose is linked to treP (relation type not given).
* treP is linked to alpha,alpha'-Trehalose 6-phosphate (relation type not given).
* Cellobiose/Chitobiose is linked to JTY93_14215 [celB] (relation type not given).
* JTY93_14215 [celB] is linked to N,N'-Diacetylchitobiose 6'-phosphate/6-Phospho-beta-D-glucosyl-(1,4)-D-glucose (relation type not given).

[Genes]
* pfkB (JTY93_22505): 1-phosphofructokinase [K00882; EC 2.7.1.56]
* JTY93_14215: PTS sugar transporter subunit IIC/EAL domain-containing protein [K02761]
* ptsN (JTY93_22120): nitrogen PTS system EIIA component [K02806; EC 2.7.1.-]
* treP (JTY93_05240): trehalose PTS system EIIBC or EIIBCA component [K02819; EC 2.7.1.201]
* ptsP (JTY93_25835): phosphotransferase system, enzyme I, PtsP [K08484; EC 2.7.3.9]
* ptsP (JTY93_05255): multiphosphoryl transfer protein [K23993; EC 2.7.3.9, 2.7.1.202]
* ptsP (JTY93_05290): multiphosphoryl transfer protein [K23993; EC 2.7.3.9, 2.7.1.202]
* ptsP (JTY93_22510): multiphosphoryl transfer protein [K23993; EC 2.7.3.9, 2.7.1.202]

Name of this pathway: Phosphotransferase system (PTS) - Pseudomonas hygromyciniae
KEGG pathway phyg02060
Class: Environmental Information Processing > Membrane transport

The phosphoenolpyruvate (PEP)-dependent phosphotransferase system (PTS) is a major mechanism used by bacteria for uptake of carbohydrates, particularly hexoses, hexitols, and disaccharides, where the source of energy is from PEP. The PTS consists of two general components, enzyme I (EI) and histidine phosphocarrier protein (HPr), and of membrane-bound sugar specific permeases (enzymes II). Each enzyme II (EII) complex consists of one or two hydrophobic integral membrane domains (domains C and D) and two hydrophilic domains (domains A and B). EII complexes may exist as distinct proteins or as a single multidomain protein. The PTS catalyzes the uptake of carbohydrates and their conversion into their respective phosphoesters during transport. There are four successive phosphoryl transfers in the PTS. Initial autophosphorylation of EI, using PEP as a substrate, is followed by transfer of the phosphoryl group from EI to HPr. EIIA catalyzes the self-phosphoryl transfer from HPr after which the phosphoryl group is transferred to histidine or cysteine residues of EIIB. The sugar is transported through the membrane-bound EIIC and is phosphorylated by the appropriate sugar-specific EIIB.
